Pathway: Pinene, camphor and geraniol degradation - Rhizobium lusitanum
KEGG pathway rls00907
Organism: Rhizobium lusitanum (Prokaryotes > Bacteria > Alphaproteobacteria > Rhizobium)
Genes are placed on KEGG's reference pathway by orthology. The organism may not use every step.
Class: Metabolism > Metabolism of terpenoids and polyketides

## Reactions
- (2E)-5-Methylhexa-2,4-dienoyl-CoA => 3-Hydroxy-5-methylhex-4-enoyl-CoA. (2E)-5-Methylhexa-2,4-dienoyl-CoA + H2O <=> 3-Hydroxy-5-methylhex-4-enoyl-CoA (R08093, EC 4.2.1.17). Catalysed by enoyl-CoA hydratase: HB780_27945; 3-hydroxyacyl-CoA dehydrogenase / enoyl-CoA hydratase / 3-hydroxybutyryl-CoA epimerase: HB780_28760.
- 3-Hydroxy-5-methylhex-4-enoyl-CoA => 5-Methyl-3-oxo-4-hexenoyl-CoA. 3-Hydroxy-5-methylhex-4-enoyl-CoA + NAD+ <=> 5-Methyl-3-oxo-4-hexenoyl-CoA + NADH + H+ (R08094, EC 1.1.1.35). Catalysed by 3-hydroxyacyl-CoA dehydrogenase / enoyl-CoA hydratase / 3-hydroxybutyryl-CoA epimerase: HB780_28760.
- cis-2-Methyl-5-isopropylhexa-2,5-dienoyl-CoA => 3-Hydroxy-2,6-dimethyl-5-methylene-heptanoyl-CoA. cis-2-Methyl-5-isopropylhexa-2,5-dienoyl-CoA + H2O <=> 3-Hydroxy-2,6-dimethyl-5-methylene-heptanoyl-CoA (R06411, EC 4.2.1.17). Catalysed by enoyl-CoA hydratase: HB780_27945; 3-hydroxyacyl-CoA dehydrogenase / enoyl-CoA hydratase / 3-hydroxybutyryl-CoA epimerase: HB780_28760.
- trans-2-Methyl-5-isopropylhexa-2,5-dienoyl-CoA => 3-Hydroxy-2,6-dimethyl-5-methylene-heptanoyl-CoA. trans-2-Methyl-5-isopropylhexa-2,5-dienoyl-CoA + H2O <=> 3-Hydroxy-2,6-dimethyl-5-methylene-heptanoyl-CoA (R06412, EC 4.2.1.17). Catalysed by enoyl-CoA hydratase: HB780_27945; 3-hydroxyacyl-CoA dehydrogenase / enoyl-CoA hydratase / 3-hydroxybutyryl-CoA epimerase: HB780_28760.
